L-methionine biosynthesis via de novo pathway in Bifidobacterium bombi DSM 19703

Class: Amino-acid biosynthesis. Proteins placed by automatic annotation (unreviewed entries).

Sub-pathway: L-homoserine from L-aspartate
Step 1 of 3: aspartate kinase (EC 2.7.2.4). Genes: BBOMB_1301 (A0A086BPM7)
  L-aspartate + ATP = 4-phospho-L-aspartate + ADP [RHEA:23776]
Step 2 of 3: aspartate-semialdehyde dehydrogenase (EC 1.2.1.11). Genes: asd (BBOMB_1302, A0A086BPM8)
  L-aspartate 4-semialdehyde + phosphate + NADP(+) = 4-phospho-L-aspartate + NADPH + H(+) [RHEA:24284]
Step 3 of 3: homoserine dehydrogenase (EC 1.1.1.3). Genes: BBOMB_1382 (A0A086BNL3)
  L-homoserine + NAD(+) = L-aspartate 4-semialdehyde + NADH + H(+) [RHEA:15757]
  L-homoserine + NADP(+) = L-aspartate 4-semialdehyde + NADPH + H(+) [RHEA:15761]

Sub-pathway: L-methionine from L-homocysteine (MetE route)
Step 1 of 1: 5-methyltetrahydropteroyltriglutamate--homocysteine S-methyltransferase (EC 2.1.1.14). Genes: metE (BBOMB_0243, A0A080N1Z7)
  5-methyltetrahydropteroyltri-L-glutamate + L-homocysteine = tetrahydropteroyltri-L-glutamate + L-methionine [RHEA:21196]

Sub-pathway: O-acetyl-L-homoserine from L-homoserine
Step 1 of 1: homoserine O-acetyltransferase (EC 2.3.1.31). Genes: metAA (BBOMB_0899, A0A080N4M1)
  L-homoserine + acetyl-CoA = O-acetyl-L-homoserine + CoA [RHEA:13701]
